Organism: Thalassospira lohafexi. Proteins placed by automatic annotation (unreviewed entries).

Sub-pathway: acetoacetate and fumarate from L-phenylalanine
Step 1 of 6: phenylalanine 4-monooxygenase (EC 1.14.16.1). Genes: COO92_00060 (A0A2N3LAJ7)
  (6R)-L-erythro-5,6,7,8-tetrahydrobiopterin + L-phenylalanine + O2 = (4aS,6R)-4a-hydroxy-L-erythro-5,6,7,8-tetrahydrobiopterin + L-tyrosine [RHEA:20273]
Step 4 of 6: homogentisate 1,2-dioxygenase (EC 1.13.11.5). Genes: hmgA (COO92_12980, A0A2N3L4F3)
  homogentisate + O2 = 4-maleylacetoacetate + H(+) [RHEA:15449]

Pathway: L-phenylalanine degradation (amino-acid degradation) in Thalassospira lohafexi.
